L-valine degradation in Sordaria macrospora k-hell

Class: Amino-acid degradation. Proteins placed by automatic annotation (unreviewed entries).

Member: 3-hydroxyisobutyrate dehydrogenase (EC 1.1.1.31). Genes: SMAC_04681 (F7W248)
  3-hydroxy-2-methylpropanoate + NAD(+) = 2-methyl-3-oxopropanoate + NADH + H(+) [RHEA:17681]
